Organism: Bugula neritina. Proteins placed by automatic annotation (unreviewed entries).

Member: alpha-1,3-mannosyl-glycoprotein 2-beta-N-acetylglucosaminyltransferase (EC 2.4.1.101). Genes: EB796_010620 (A0A7J7JXI4), EB796_004649 (A0A7J7KEF7)
  N(4)-(alpha-D-Man-(1->3)-[alpha-D-Man-(1->3)-[alpha-D-Man-(1->6)]-alpha-D-Man-(1->6)]-beta-D-Man-(1->4)-beta-D-GlcNAc-(1->4)-beta-D-GlcNAc)-L-asparaginyl-[protein] (N-glucan mannose isomer 5A1,2) + UDP-N-acetyl-alpha-D-glucosamine = N(4)-{beta-D-GlcNAc-(1->2)-alpha-D-Man-(1->3)-[alpha-D-Man-(1->3)-[alpha-D-Man-(1->6)]-alpha-D-Man-(1->6)]-beta-D-Man-(1->4)-beta-D-GlcNAc-(1->4)-beta-D-GlcNAc}-L-asparaginyl-[protein] + UDP + H(+) [RHEA:11456]
Member: alpha-1,6-mannosyl-glycoprotein 2-beta-N-acetylglucosaminyltransferase (EC 2.4.1.143). Genes: EB796_024805 (A0A7J7ITM1), EB796_019200 (A0A7J7J9Z9)
  an N(4)-{beta-D-GlcNAc-(1->2)-alpha-D-Man-(1->3)-[alpha-D-Man-(1->6)]-beta-D-Man-(1->4)-beta-D-GlcNAc-(1->4)-beta-D-GlcNAc}-L-asparaginyl-[protein] + UDP-N-acetyl-alpha-D-glucosamine = N(4)-{beta-D-GlcNAc-(1->2)-alpha-D-Man-(1->3)-[beta-D-GlcNAc-(1->2)-alpha-D-Man-(1->6)]-beta-D-Man-(1->4)-beta-D-GlcNAc-(1->4)-beta-D-GlcNAc}-L-asparaginyl-[protein] + UDP + H(+) [RHEA:12941]
Member: UDP-N-acetylglucosamine--dolichyl-phosphate N-acetylglucosaminephosphotransferase (EC 2.7.8.15). Genes: EB796_009791 (A0A7J7JZR1)
  a di-trans,poly-cis-dolichyl phosphate + UDP-N-acetyl-alpha-D-glucosamine = an N-acetyl-alpha-D-glucosaminyl-diphospho-di-trans,poly-cis-dolichol + UMP [RHEA:13289]
Member: dolichyldiphosphatase (EC 3.6.1.43). Genes: EB796_014866 (A0A7J7JL04), EB796_007116 (A0A7J7KAI6)
  a di-trans,poly-cis-dolichyl diphosphate + H2O = a di-trans,poly-cis-dolichyl phosphate + phosphate + H(+) [RHEA:14385]
Member: dolichyl-phosphate-mannose--protein mannosyltransferase (EC 2.4.1.109). Genes: EB796_004660 (A0A7J7KFR2)
  a di-trans,poly-cis-dolichyl beta-D-mannosyl phosphate + L-seryl-[protein] = 3-O-(alpha-D-mannosyl)-L-seryl-[protein] + a di-trans,poly-cis-dolichyl phosphate + H(+) [RHEA:17377]
  a di-trans,poly-cis-dolichyl beta-D-mannosyl phosphate + L-threonyl-[protein] = 3-O-(alpha-D-mannosyl)-L-threonyl-[protein] + a di-trans,poly-cis-dolichyl phosphate + H(+) [RHEA:53396]
Member: dolichyl-phosphate beta-D-mannosyltransferase (EC 2.4.1.83). Genes: EB796_008751 (A0A7J7K454)
  a di-trans,poly-cis-dolichyl phosphate + GDP-alpha-D-mannose = a di-trans,poly-cis-dolichyl beta-D-mannosyl phosphate + GDP [RHEA:21184]
Member: dolichyl-diphosphooligosaccharide--protein glycotransferase (EC 2.4.99.18). Genes: EB796_002968 (A0A7J7KKF5), EB796_000389 (A0A7J7KT71)
  a di-trans,poly-cis-dolichyl diphosphooligosaccharide + L-asparaginyl-[protein] = N(4)-(oligosaccharide-(1->4)-N-acetyl-beta-D-glucosaminyl-(1->4)-N-acetyl-beta-D-glucosaminyl)-L-asparaginyl-[protein] + a di-trans,poly-cis-dolichyl diphosphate + H(+) [RHEA:22980]
Member: galactosylgalactosylxylosylprotein 3-beta-glucuronosyltransferase (EC 2.4.1.135). Genes: EB796_022637 (A0A7J7IZS7)
  3-O-(beta-D-galactosyl-(1->3)-beta-D-galactosyl-(1->4)-beta-D-xylosyl)-L-seryl-[protein] + UDP-alpha-D-glucuronate = 3-O-(beta-D-GlcA-(1->3)-beta-D-Gal-(1->3)-beta-D-Gal-(1->4)-beta-D-Xyl)-L-seryl-[protein] + UDP + H(+) [RHEA:24168]
Member: GDP-Man:Man3GlcNAc2-PP-dolichol alpha-1,2-mannosyltransferase (EC 2.4.1.131). Genes: EB796_018553 (A0A7J7JBX4)
  an alpha-D-Man-(1->3)-[alpha-D-Man-(1->6)]-beta-D-Man-(1->4)-beta-D-GlcNAc-(1->4)-alpha-D-GlcNAc-diphospho-di-trans,poly-cis-dolichol + 2 GDP-alpha-D-mannose = an alpha-D-Man-(1->2)-alpha-D-Man-(1->2)-alpha-D-Man-(1->3)-[alpha-D-Man-(1->6)]-beta-D-Man-(1->4)-beta-D-GlcNAc-(1->4)-alpha-D-GlcNAc-diphospho-di-trans,poly-cis-dolichol + 2 GDP + 2 H(+) [RHEA:29523]
Member: dolichyl-P-Man:Man7GlcNAc2-PP-dolichol alpha-1,6-mannosyltransferase (EC 2.4.1.260). Genes: EB796_019761 (A0A7J7J728)
  an alpha-D-Man-(1->2)-alpha-D-Man-(1->2)-alpha-D-Man-(1->3)-[alpha-D-Man-(1->2)-alpha-D-Man-(1->3)-alpha-D-Man-(1->6)]-beta-D-Man-(1->4)-beta-D-GlcNAc-(1->4)-alpha-D-GlcNAc-diphospho-di-trans,poly-cis-dolichol + a di-trans,poly-cis-dolichyl beta-D-mannosyl phosphate = an alpha-D-Man-(1->2)-alpha-D-Man-(1->2)-alpha-D-Man-(1->3)-[alpha-D-Man-(1->2)-alpha-D-Man-(1->3)-[alpha-D-Man-(1->6)]-alpha-D-Man-(1->6)]-beta-D-Man-(1->4)-beta-D-GlcNAc-(1->4)-alpha-D-GlcNAc-diphospho-di-trans,poly-cis-dolichol + a di-trans,poly-cis-dolichyl phosphate + H(+) [RHEA:29535]
Member: ditrans,polycis-polyprenyl diphosphate synthase [(2E,6E)-farnesyl diphosphate specific] (EC 2.5.1.87). Genes: EB796_013284 (A0A7J7JR19)
  n isopentenyl diphosphate + (2E,6E)-farnesyl diphosphate = a di-trans,poly-cis-polyprenyl diphosphate + n diphosphate [RHEA:53008]
Member: dolichyl-phosphate-mannose--protein mannosyltransferase (EC 2.4.1.109). Genes: EB796_009520 (A0A7J7J2T2)
  a di-trans,poly-cis-dolichyl beta-D-mannosyl phosphate + L-threonyl-[protein] = 3-O-(alpha-D-mannosyl)-L-threonyl-[protein] + a di-trans,poly-cis-dolichyl phosphate + H(+) [RHEA:53396]
  a di-trans,poly-cis-dolichyl beta-D-mannosyl phosphate + L-seryl-[protein] = 3-O-(alpha-D-mannosyl)-L-seryl-[protein] + a di-trans,poly-cis-dolichyl phosphate + H(+) [RHEA:17377]
Member. Genes: EB796_001703 (A0A7J7KPB2)
  N(4)-(alpha-D-Man-(1->2)-alpha-D-Man-(1->2)-alpha-D-Man-(1->3)-[alpha-D-Man-(1->2)-alpha-D-Man-(1->3)-[alpha-D-Man-(1->2)-alpha-D-Man-(1->6)]-alpha-D-Man-(1->6)]-beta-D-Man-(1->4)-beta-D-GlcNAc-(1->4)-beta-D-GlcNAc)-L-asparaginyl-[protein] (N-glucan mannose isomer 9A1,2,3B1,2,3) + UDP-alpha-D-glucose = N(4)-(alpha-D-Glc-(1->3)-alpha-D-Man-(1->2)-alpha-D-Man-(1->2)-alpha-D-Man-(1->3)-[alpha-D-Man-(1->2)-alpha-D-Man-(1->3)-[alpha-D-Man-(1->2)-alpha-D-Man-(1->6)]-alpha-D-Man-(1->6)]-beta-D-Man-(1->4)-beta-D-GlcNAc-(1->4)-beta-D-GlcNAc)-L-asparaginyl-[protein] + UDP + H(+) [RHEA:61304]
Member: peptide-O-fucosyltransferase (EC 2.4.1.221). Genes: EB796_021050 (A0A7J7J3E7), EB796_008973 (A0A7J7K3F8), EB796_008972 (A0A7J7K440), EB796_004001 (A0A7J7KG89), EB796_001152 (A0A7J7KQU5)
  L-seryl-[protein] + GDP-beta-L-fucose = 3-O-(alpha-L-fucosyl)-L-seryl-[protein] + GDP + H(+) [RHEA:63644]
  L-threonyl-[protein] + GDP-beta-L-fucose = 3-O-(alpha-L-fucosyl)-L-threonyl-[protein] + GDP + H(+) [RHEA:70491]
Member: peptide-O-fucosyltransferase (EC 2.4.1.221). Genes: EB796_015694 (A0A7J7JI41), EB796_013991 (A0A7J7JMY8), EB796_013990 (A0A7J7JQI8), EB796_003595 (A0A7J7KIN3)
  L-threonyl-[protein] + GDP-beta-L-fucose = 3-O-(alpha-L-fucosyl)-L-threonyl-[protein] + GDP + H(+) [RHEA:70491]
  L-seryl-[protein] + GDP-beta-L-fucose = 3-O-(alpha-L-fucosyl)-L-seryl-[protein] + GDP + H(+) [RHEA:63644]
Member: polyprenal reductase (EC 1.3.1.94). Genes: EB796_012111 (A0A7J7JT42)
  a di-trans,poly-cis-dolichal + NADP(+) = a di-trans,poly-cis-polyprenal + NADPH + H(+) [RHEA:80727]
Other members. Genes: EB796_024804 (A0A7J7IST9), EB796_024726 (A0A7J7IU92), EB796_022603 (A0A7J7IZZ8), EB796_021937 (A0A7J7J0J9), EB796_020406 (A0A7J7J518), EB796_020544 (A0A7J7J5Z6), EB796_020009 (A0A7J7J614), EB796_019199 (A0A7J7J8X6), EB796_018741 (A0A7J7J9P3), EB796_017928 (A0A7J7JDN3), EB796_017828 (A0A7J7JE12), EB796_016412 (A0A7J7JG42), EB796_015629 (A0A7J7JIB8), EB796_014897 (A0A7J7JMZ4), EB796_013877 (A0A7J7JNB0), EB796_013373 (A0A7J7JPP4), EB796_013771 (A0A7J7JPZ5), EB796_013438 (A0A7J7JQK2), EB796_013436 (A0A7J7JQN4), EB796_013423 (A0A7J7JQQ4), EB796_012811 (A0A7J7JR94), EB796_013422 (A0A7J7JRL4), EB796_013437 (A0A7J7JS32), EB796_012667 (A0A7J7JSZ1), EB796_012669 (A0A7J7JT00), EB796_012180 (A0A7J7JU77), EB796_012088 (A0A7J7JV73), EB796_010547 (A0A7J7JXR7), EB796_010530 (A0A7J7JXU5), EB796_010923 (A0A7J7JZI4), EB796_009679 (A0A7J7K044), EB796_009428 (A0A7J7K237), EB796_009638 (A0A7J7K264), EB796_009875 (A0A7J7K2K2), EB796_009440 (A0A7J7K2U8), EB796_009678 (A0A7J7K339), EB796_008944 (A0A7J7K3E1), EB796_008962 (A0A7J7K461), EB796_007280 (A0A7J7K860), EB796_006929 (A0A7J7KB12), EB796_005450 (A0A7J7KC71), EB796_005765 (A0A7J7KCI6), EB796_004906 (A0A7J7KDS2), EB796_005981 (A0A7J7KDU9), EB796_005419 (A0A7J7KEJ7), EB796_004252 (A0A7J7KFK7), EB796_004202 (A0A7J7KFP6), EB796_004008 (A0A7J7KGH3), EB796_004233 (A0A7J7KGW8), EB796_003268 (A0A7J7KIC0), EB796_003124 (A0A7J7KIN1), EB796_001160 (A0A7J7KR25), EB796_000698 (A0A7J7KS12), EB796_000147 (A0A7J7KTL5), EB796_000149 (A0A7J7KTT8)

Pathway: protein glycosylation (protein modification) in Bugula neritina.
